Phosphotransferase system (PTS) - Candidatus Kinetoplastidibacterium crithidiae TCC036E
KEGG pathway kct02060
Organism: Candidatus Kinetoplastidibacterium crithidiae TCC036E (Prokaryotes > Bacteria > Betaproteobacteria > Kinetoplastidibacterium)
Genes are placed on KEGG's reference pathway by orthology. The organism may not use every step.
Class: Environmental Information Processing > Membrane transport

Genes
- CDEE_0472: phosphocarrier protein [K02784]
